AGORA2 Bifidobacterium adolescentis ERR2221193: Glycerophospholipid metabolism (part 1 of 2)
Organism: Bifidobacterium adolescentis ERR2221193
166 reactions and 21 genes.

1. 14-methyl-hexa-decanoyl-ACP[acyl-carrier-protein] transferase, EC 2.3.1.180
   14-methyl-hexa-decanoyl-ACP + CoA <-> acyl carrier protein + fa12coa,Anteiso-C17:0 CoA Anteisoheptadecanoyl-CoA  (cytosol)
   Genes: ERR2221193.contigs.RAST.CDS.442

2. 2-methylbutanoyl-CoA[acyl-carrier-protein] transferase, EC 2.3.1.180
   2-methylbutanoyl-CoA(4-) + acyl carrier protein <-> 2-methylbutanoyl-ACP,2-methylbutyryl-ACP + CoA  (cytosol)
   Genes: ERR2221193.contigs.RAST.CDS.442

3. 12-methyl-tetra-decanoyl-ACP[acyl-carrier-protein] transferase, EC 2.3.1.180
   12-methyl-tetra-decanoyl-ACP + CoA <-> acyl carrier protein + fa4coa,Anteiso-C15:0 CoA Anteisopentadecanoyl-CoA  (cytosol)
   Genes: ERR2221193.contigs.RAST.CDS.442

4. 2-methylpropionyl-CoA[acyl-carrier-protein] transferase, EC 2.3.1.180
   acyl carrier protein + isobutyryl-CoA(4-) <-> 2-methylpropionyl-ACP,isobutyryl-ACP + CoA  (cytosol)
   Genes: ERR2221193.contigs.RAST.CDS.442

5. 14-methyl-pentadecanoyl-ACP[acyl-carrier-protein] transferase, EC 2.3.1.180
   14-methyl-pentadecanoyl-ACP + CoA <-> acyl carrier protein + fa6coa,Iso-C16:0 CoA Isohexadecanoyl-CoA  (cytosol)
   Genes: ERR2221193.contigs.RAST.CDS.442

6. 15-methyl-hexa-decanoyl-ACP[acyl-carrier-protein] transferase, EC 2.3.1.180
   15-methyl-hexa-decanoyl-ACP + CoA <-> acyl carrier protein + fa11coa, Iso-C17:0 CoA Isoheptadecanoyl-CoA  (cytosol)
   Genes: ERR2221193.contigs.RAST.CDS.442

7. 13-methyl-tetra-decanoyl-ACP[acyl-carrier-protein] transferase, EC 2.3.1.180
   13-methyl-tetra-decanoyl-ACP + CoA <-> acyl carrier protein + fa3coa,Iso-C15:0 CoA Isopentadecanoyl-CoA  (cytosol)
   Genes: ERR2221193.contigs.RAST.CDS.442

8. 12-methyl-tridecanoyl-ACP[acyl-carrier-protein] transferase, EC 2.3.1.180
   12-methyl-tridecanoyl-ACP + CoA <-> acyl carrier protein + fa1coa,Iso-C14:0 CoA Isotetradecanoyl-CoA  (cytosol)
   Genes: ERR2221193.contigs.RAST.CDS.442

9. 3-methylbutanoyl-CoA[acyl-carrier-protein] transferase, EC 2.3.1.180
   acyl carrier protein + Isovaleryl-CoA <-> 3-methylbutanoyl-ACP,isovaleryl-ACP + CoA  (cytosol)
   Genes: ERR2221193.contigs.RAST.CDS.442

10. hexadecanoyl-ACP[acyl-carrier-protein] transferase, EC 2.3.1.180
   CoA + Palmitoyl-ACP (n-C16:0ACP) <-> acyl carrier protein + Palmitoyl-CoA (n-C16:0CoA)  (cytosol)
   Genes: ERR2221193.contigs.RAST.CDS.442

11. stearyl-ACP[acyl-carrier-protein] transferase, EC 2.3.1.180
   CoA + Octadecanoyl-ACP (n-C18:0ACP) <-> acyl carrier protein + Stearoyl-CoA (n-C18:0CoA)  (cytosol)
   Genes: ERR2221193.contigs.RAST.CDS.442

12. tetradecanoyl-ACP[acyl-carrier-protein] transferase, EC 2.3.1.180
   CoA + Myristoyl-ACP (n-C14:0ACP) <-> acyl carrier protein + Tetradecanoyl-CoA (n-C14:0CoA)  (cytosol)
   Genes: ERR2221193.contigs.RAST.CDS.442

13. myristoyl-1-acylglycerol-3-phosphate O-acyltransferase, EC 2.3.1.51
   1-tetradecanoyl-sn-glycerol 3-phosphate + Tetradecanoyl-CoA (n-C14:0CoA) -> CoA + 1,2-ditetradecanoyl-sn-glycerol 3-phosphate  (cytosol)
   Genes: ERR2221193.contigs.RAST.CDS.3758 or ERR2221193.contigs.RAST.CDS.2847

14. CDP-diacylglycerol synthetase (n-C14:0), EC 2.7.7.41
   CTP + H+ + 1,2-ditetradecanoyl-sn-glycerol 3-phosphate -> CDP-1,2-ditetradecanoylglycerol + Diphosphate  (cytosol)
   Genes: ERR2221193.contigs.RAST.CDS.2429

15. Phosphatidylglycerol synthase (n-C14:0), EC 2.7.8.5
   CDP-1,2-ditetradecanoylglycerol + Glycerol 3-phosphate -> CMP + H+ + Phosphatidylglycerophosphate (ditetradecanoyl, n-C14:0)  (cytosol)
   Genes: ERR2221193.contigs.RAST.CDS.949 or ERR2221193.contigs.RAST.CDS.2860 or ERR2221193.contigs.RAST.CDS.1738 or ERR2221193.contigs.RAST.CDS.2440 or ERR2221193.contigs.RAST.CDS.2445

16. phosphatidylglycerol phosphate phosphatase (n-C14:0), EC 3.1.3.27
   H2O + Phosphatidylglycerophosphate (ditetradecanoyl, n-C14:0) -> Phosphatidylglycerol (ditetradecanoyl, n-C14:0) + phosphate  (cytosol)
   Genes: ERR2221193.contigs.RAST.CDS.1934

17. myristoyl-cardiolipin synthase, EC 2.7.8.-
   2 Phosphatidylglycerol (ditetradecanoyl, n-C14:0) <-> cardiolipin (tetratetradecanoyl, n-C14:0) + Glycerol  (cytosol)
   Genes: ERR2221193.contigs.RAST.CDS.1422

18. palmitoyl-cardiolipin synthase, EC 2.7.8.-
   2 Phosphatidylglycerol (dihexadecanoyl, n-C16:0) <-> cardiolipin (tetrahexadecanoyl, n-C16:0) + Glycerol  (cytosol)
   Genes: ERR2221193.contigs.RAST.CDS.1422

19. stearoyl-cardiolipin synthase, EC 2.7.8.-
   2 Phosphatidylglycerol (dioctadecanoyl, n-C18:0) <-> cardiolipin (tetraoctadecanoyl, n-C18:0) + Glycerol  (cytosol)
   Genes: ERR2221193.contigs.RAST.CDS.1422

20. anteisopentadecanoyl-cardiolipin synthase, EC 2.7.8.-
   2 Phosphatidylglycerol (12-methyl-tetradecanoyl, anteiso-C15) <-> cardiolipin (12-methyl-tetradecanoyl, anteiso-C15) + Glycerol  (cytosol)
   Genes: ERR2221193.contigs.RAST.CDS.1422

21. anteisoheptadecanoyl-cardiolipin synthase, EC 2.7.8.-
   2 Phosphatidylglycerol (14-methyl-hexadecanoyl, anteiso-C17) <-> cardiolipin (14-methyl-hexadecanoyl, anteiso-C17) + Glycerol  (cytosol)
   Genes: ERR2221193.contigs.RAST.CDS.1422

22. isotetradecanoyl-cardiolipin synthase, EC 2.7.8.-
   2 Phosphatidylglycerol (12-methyltridecanoyl, iso-C14) <-> cardiolipin (12-methyl-tridecanoyl, iso-C14) + Glycerol  (cytosol)
   Genes: ERR2221193.contigs.RAST.CDS.1422

23. isopentadecanoyl-cardiolipin synthase, EC 2.7.8.-
   2 Phosphatidylglycerol (13-methyltetradecanoyl, iso-C15) <-> cardiolipin (13-methyl-tetradecanoyl, iso-C15) + Glycerol  (cytosol)
   Genes: ERR2221193.contigs.RAST.CDS.1422

24. isohexadecanoyl-cardiolipin synthase, EC 2.7.8.-
   2 Phosphatidylglycerol (14-methylpentadecanoyl, iso-C16) <-> cardiolipin (14-methyl-pentadecanoyl, iso-C16) + Glycerol  (cytosol)
   Genes: ERR2221193.contigs.RAST.CDS.1422

25. isoheptadecanoyl-cardiolipin synthase, EC 2.7.8.-
   2 Phosphatidylglycerol (15-methyl-hexadecanoyl, iso-C17) <-> cardiolipin (15-methyl-hexadecanoyl, iso-C17) + Glycerol  (cytosol)
   Genes: ERR2221193.contigs.RAST.CDS.1422

26. Glycerol dehydrogenase, EC 1.1.1.6
   Glycerol + NAD+ -> glycerone + H+ + NADH  (cytosol)
   Genes: ERR2221193.contigs.RAST.CDS.498

27. Glycerol Kinase, EC 2.7.1.30
   ATP + Glycerol -> ADP + Glycerol 3-phosphate + H+  (cytosol)

28. glycerol-3-phosphate acyltransferase (C12:0), EC 2.3.1.15
   Dodecanoyl-ACP (n-C12:0ACP) + Glycerol 3-phosphate -> 1-acyl-sn-glycerol 3-phosphate(2-) + acyl carrier protein  (cytosol)
   Genes: ERR2221193.contigs.RAST.CDS.1643 and ERR2221193.contigs.RAST.CDS.111

29. 1-tetradecanoyl-sn-glycerol 3-phosphate O-acyltransferase (n-C12:0), EC 2.3.1.51
   1-acyl-sn-glycerol 3-phosphate(2-) + Dodecanoyl-ACP (n-C12:0ACP) -> acyl carrier protein + 1,2-didodecanoyl-sn-glycerol 3-phosphate  (cytosol)
   Genes: ERR2221193.contigs.RAST.CDS.3758 or ERR2221193.contigs.RAST.CDS.2847

30. CDP-diacylglycerol synthetase (n-C12:0), EC 2.7.7.41
   CTP + H+ + 1,2-didodecanoyl-sn-glycerol 3-phosphate -> CDP-1,2-didodecanoylglycerol + Diphosphate  (cytosol)
   Genes: ERR2221193.contigs.RAST.CDS.2429

31. Phosphatidylglycerol synthase (n-C12:0), EC 2.7.8.5
   CDP-1,2-didodecanoylglycerol + Glycerol 3-phosphate -> CMP + H+ + Phosphatidylglycerophosphate (didodecanoyl, n-C12:0)  (cytosol)
   Genes: ERR2221193.contigs.RAST.CDS.2860 or ERR2221193.contigs.RAST.CDS.949 or ERR2221193.contigs.RAST.CDS.2445 or ERR2221193.contigs.RAST.CDS.2440 or ERR2221193.contigs.RAST.CDS.1738

32. phosphatidylglycerol phosphate phosphatase (n-C14:0), EC 3.1.3.27
   H2O + Phosphatidylglycerophosphate (didodecanoyl, n-C12:0) -> Phosphatidylglycerol (didodecanoyl, n-C12:0) + phosphate  (cytosol)
   Genes: ERR2221193.contigs.RAST.CDS.1934

33. Phosphatidylserine syntase (n-C12:0), EC 2.7.8.8
   CDP-1,2-didodecanoylglycerol + L-serine -> CMP + H+ + phosphatidylserine (didodecanoyl, n-C12:0)  (cytosol)
   Genes: ERR2221193.contigs.RAST.CDS.21

34. Phosphatidylserine decarboxylase (n-C12:0), EC 4.1.1.65
   H+ + phosphatidylserine (didodecanoyl, n-C12:0) -> CO2 + phosphatidylethanolamine (didodecanoyl, n-C12:0)  (cytosol)
   Genes: ERR2221193.contigs.RAST.CDS.22

35. Lysophospholipase L1 (2-acylglycerophosphotidate, n-C12:0), EC 3.1.1.5
   1-acyl-sn-glycerol 3-phosphate(2-) + H2O -> laurate + Glycerol 3-phosphate + H+  (cytosol)
   Genes: ERR2221193.contigs.RAST.CDS.3919

36. glycerol-3-phosphate acyltransferase (C14:0), EC 2.3.1.15
   Glycerol 3-phosphate + Myristoyl-ACP (n-C14:0ACP) -> 1-tetradecanoyl-sn-glycerol 3-phosphate + acyl carrier protein  (cytosol)
   Genes: ERR2221193.contigs.RAST.CDS.111 and ERR2221193.contigs.RAST.CDS.1643

37. 1-tetradecanoyl-sn-glycerol 3-phosphate O-acyltransferase (n-C14:0), EC 2.3.1.51
   1-tetradecanoyl-sn-glycerol 3-phosphate + Myristoyl-ACP (n-C14:0ACP) -> acyl carrier protein + 1,2-ditetradecanoyl-sn-glycerol 3-phosphate  (cytosol)
   Genes: ERR2221193.contigs.RAST.CDS.3758 or ERR2221193.contigs.RAST.CDS.2847

38. Lysophospholipase L1 (2-acylglycerophosphotidate, n-C14:0), EC 3.1.1.5
   1-tetradecanoyl-sn-glycerol 3-phosphate + H2O -> Glycerol 3-phosphate + H+ + tetradecanoate (n-C14:0)  (cytosol)
   Genes: ERR2221193.contigs.RAST.CDS.3919

39. glycerol-3-phosphate acyltransferase (C14:1), EC 2.3.1.15
   Glycerol 3-phosphate + cis-tetradec-7-enoyl-[acyl-carrier protein] (n-C14:1) -> 1-tetradec-7-enoyl-sn-glycerol 3-phosphate + acyl carrier protein  (cytosol)
   Genes: ERR2221193.contigs.RAST.CDS.111 and ERR2221193.contigs.RAST.CDS.1643

40. 1-tetradec-7-enoyl-sn-glycerol 3-phosphate O-acyltransferase (n-C14:1), EC 2.3.1.51
   1-tetradec-7-enoyl-sn-glycerol 3-phosphate + cis-tetradec-7-enoyl-[acyl-carrier protein] (n-C14:1) -> acyl carrier protein + 1,2-ditetradec-7-enoyl-sn-glycerol 3-phosphate  (cytosol)
   Genes: ERR2221193.contigs.RAST.CDS.2847 or ERR2221193.contigs.RAST.CDS.3758

41. CDP-diacylglycerol synthetase (n-C14:1), EC 2.7.7.41
   CTP + H+ + 1,2-ditetradec-7-enoyl-sn-glycerol 3-phosphate -> CDP-1,2-ditetradec-7-enoylglycerol + Diphosphate  (cytosol)
   Genes: ERR2221193.contigs.RAST.CDS.2429

42. Phosphatidylglycerol synthase (n-C14:1), EC 2.7.8.5
   CDP-1,2-ditetradec-7-enoylglycerol + Glycerol 3-phosphate -> CMP + H+ + Phosphatidylglycerophosphate (ditetradec-7-enoyl, n-C14:1)  (cytosol)
   Genes: ERR2221193.contigs.RAST.CDS.2445 or ERR2221193.contigs.RAST.CDS.1738 or ERR2221193.contigs.RAST.CDS.2440 or ERR2221193.contigs.RAST.CDS.2860 or ERR2221193.contigs.RAST.CDS.949

43. phosphatidylglycerol phosphate phosphatase (n-C14:1), EC 3.1.3.27
   H2O + Phosphatidylglycerophosphate (ditetradec-7-enoyl, n-C14:1) -> Phosphatidylglycerol (ditetradec-7-enoyl, n-C14:1) + phosphate  (cytosol)
   Genes: ERR2221193.contigs.RAST.CDS.1934

44. Phosphatidylserine syntase (n-C14:1), EC 2.7.8.8
   CDP-1,2-ditetradec-7-enoylglycerol + L-serine -> CMP + H+ + phosphatidylserine (ditetradec-7-enoyl, n-C14:1)  (cytosol)
   Genes: ERR2221193.contigs.RAST.CDS.21

45. Phosphatidylserine decarboxylase (n-C14:1), EC 4.1.1.65
   H+ + phosphatidylserine (ditetradec-7-enoyl, n-C14:1) -> CO2 + phosphatidylethanolamine (ditetradec-7-enoyl, n-C14:1)  (cytosol)
   Genes: ERR2221193.contigs.RAST.CDS.22

46. Lysophospholipase L1 (2-acylglycerophosphotidate, n-C14:1), EC 3.1.1.5
   1-tetradec-7-enoyl-sn-glycerol 3-phosphate + H2O -> Glycerol 3-phosphate + H+ + tetradecenoate (n-C14:1)  (cytosol)
   Genes: ERR2221193.contigs.RAST.CDS.3919

47. glycerol-3-phosphate acyltransferase (C16:0), EC 2.3.1.15
   Glycerol 3-phosphate + Palmitoyl-ACP (n-C16:0ACP) -> 1-hexadecanoyl-sn-glycerol 3-phosphate + acyl carrier protein  (cytosol)
   Genes: ERR2221193.contigs.RAST.CDS.111 and ERR2221193.contigs.RAST.CDS.1643

48. palmitoyl-1-acylglycerol-3-phosphate O-acyltransferase, EC 2.3.1.51
   1-hexadecanoyl-sn-glycerol 3-phosphate + Palmitoyl-CoA (n-C16:0CoA) -> CoA + 1,2-dihexadecanoyl-sn-glycerol 3-phosphate  (cytosol)
   Genes: ERR2221193.contigs.RAST.CDS.3758 or ERR2221193.contigs.RAST.CDS.2847

49. CDP-diacylglycerol synthetase (n-C16:0), EC 2.7.7.41
   CTP + H+ + 1,2-dihexadecanoyl-sn-glycerol 3-phosphate -> CDP-1,2-dihexadecanoylglycerol + Diphosphate  (cytosol)
   Genes: ERR2221193.contigs.RAST.CDS.2429

50. Phosphatidylglycerol synthase (n-C16:0), EC 2.7.8.5
   CDP-1,2-dihexadecanoylglycerol + Glycerol 3-phosphate -> CMP + H+ + Phosphatidylglycerophosphate (dihexadecanoyl, n-C16:0)  (cytosol)
   Genes: ERR2221193.contigs.RAST.CDS.2445 or ERR2221193.contigs.RAST.CDS.1738 or ERR2221193.contigs.RAST.CDS.2440 or ERR2221193.contigs.RAST.CDS.2860 or ERR2221193.contigs.RAST.CDS.949

51. phosphatidylglycerol phosphate phosphatase (n-C16:0), EC 3.1.3.27
   H2O + Phosphatidylglycerophosphate (dihexadecanoyl, n-C16:0) -> Phosphatidylglycerol (dihexadecanoyl, n-C16:0) + phosphate  (cytosol)
   Genes: ERR2221193.contigs.RAST.CDS.1934

52. Phosphatidylserine syntase (n-C16:0), EC 2.7.8.8
   CDP-1,2-dihexadecanoylglycerol + L-serine -> CMP + H+ + phosphatidylserine (dihexadecanoyl, n-C16:0)  (cytosol)
   Genes: ERR2221193.contigs.RAST.CDS.21

53. Phosphatidylserine decarboxylase (n-C16:0), EC 4.1.1.65
   H+ + phosphatidylserine (dihexadecanoyl, n-C16:0) -> CO2 + phosphatidylethanolamine (dihexadecanoyl, n-C16:0)  (cytosol)
   Genes: ERR2221193.contigs.RAST.CDS.22

54. 1-hexadecanoyl-sn-glycerol 3-phosphate O-acyltransferase (n-C16:0), EC 2.3.1.51
   1-hexadecanoyl-sn-glycerol 3-phosphate + Palmitoyl-ACP (n-C16:0ACP) -> acyl carrier protein + 1,2-dihexadecanoyl-sn-glycerol 3-phosphate  (cytosol)
   Genes: ERR2221193.contigs.RAST.CDS.3758 or ERR2221193.contigs.RAST.CDS.2847

55. Lysophospholipase L1 (2-acylglycerophosphotidate, n-C16:0), EC 3.1.1.5
   1-hexadecanoyl-sn-glycerol 3-phosphate + H2O -> Glycerol 3-phosphate + H+ + Hexadecanoate (n-C16:0)  (cytosol)
   Genes: ERR2221193.contigs.RAST.CDS.3919

56. glycerol-3-phosphate acyltransferase (C16:1), EC 2.3.1.15
   Glycerol 3-phosphate + cis-hexadec-9-enoyl-[acyl-carrier protein] (n-C16:1) -> 1-hexadec-9-enoyl-sn-glycerol 3-phosphate + acyl carrier protein  (cytosol)
   Genes: ERR2221193.contigs.RAST.CDS.111 and ERR2221193.contigs.RAST.CDS.1643

57. 1-hexadec-7-enoyl-sn-glycerol 3-phosphate O-acyltransferase (n-C16:1), EC 2.3.1.51
   1-hexadec-9-enoyl-sn-glycerol 3-phosphate + cis-hexadec-9-enoyl-[acyl-carrier protein] (n-C16:1) -> acyl carrier protein + 1,2-dihexadec-9-enoyl-sn-glycerol 3-phosphate  (cytosol)
   Genes: ERR2221193.contigs.RAST.CDS.2847 or ERR2221193.contigs.RAST.CDS.3758

58. CDP-diacylglycerol synthetase (n-C16:1), EC 2.7.7.41
   CTP + H+ + 1,2-dihexadec-9-enoyl-sn-glycerol 3-phosphate -> CDP-1,2-dihexadec-9-enoylglycerol + Diphosphate  (cytosol)
   Genes: ERR2221193.contigs.RAST.CDS.2429

59. Phosphatidylglycerol synthase (n-C16:1), EC 2.7.8.5
   CDP-1,2-dihexadec-9-enoylglycerol + Glycerol 3-phosphate -> CMP + H+ + Phosphatidylglycerophosphate (dihexadec-9-enoyl, n-C16:1)  (cytosol)
   Genes: ERR2221193.contigs.RAST.CDS.2860 or ERR2221193.contigs.RAST.CDS.949 or ERR2221193.contigs.RAST.CDS.2445 or ERR2221193.contigs.RAST.CDS.2440 or ERR2221193.contigs.RAST.CDS.1738

60. phosphatidylglycerol phosphate phosphatase (n-C16:1), EC 3.1.3.27
   H2O + Phosphatidylglycerophosphate (dihexadec-9-enoyl, n-C16:1) -> Phosphatidylglycerol (dihexadec-9-enoyl, n-C16:1) + phosphate  (cytosol)
   Genes: ERR2221193.contigs.RAST.CDS.1934

61. Phosphatidylserine syntase (n-C16:1), EC 2.7.8.8
   CDP-1,2-dihexadec-9-enoylglycerol + L-serine -> CMP + H+ + phosphatidylserine (dihexadec-9-enoyl, n-C16:1)  (cytosol)
   Genes: ERR2221193.contigs.RAST.CDS.21

62. Phosphatidylserine decarboxylase (n-C16:1), EC 4.1.1.65
   H+ + phosphatidylserine (dihexadec-9-enoyl, n-C16:1) -> CO2 + phosphatidylethanolamine (dihexadec-9enoyl, n-C16:1)  (cytosol)
   Genes: ERR2221193.contigs.RAST.CDS.22

63. Lysophospholipase L1 (2-acylglycerophosphotidate, n-C16:1), EC 3.1.1.5
   1-hexadec-9-enoyl-sn-glycerol 3-phosphate + H2O -> Glycerol 3-phosphate + H+ + Hexadecenoate (n-C16:1)  (cytosol)
   Genes: ERR2221193.contigs.RAST.CDS.3919

64. glycerol-3-phosphate acyltransferase (C18:0), EC 2.3.1.15
   Glycerol 3-phosphate + Octadecanoyl-ACP (n-C18:0ACP) -> 1-octadecanoyl-sn-glycerol 3-phosphate + acyl carrier protein  (cytosol)
   Genes: ERR2221193.contigs.RAST.CDS.1643 and ERR2221193.contigs.RAST.CDS.111

65. stearoyl-1-acylglycerol-3-phosphate O-acyltransferase, EC 2.3.1.51
   1-octadecanoyl-sn-glycerol 3-phosphate + Stearoyl-CoA (n-C18:0CoA) -> CoA + 1,2-dioctadecanoyl-sn-glycerol 3-phosphate  (cytosol)
   Genes: ERR2221193.contigs.RAST.CDS.3758 or ERR2221193.contigs.RAST.CDS.2847

66. CDP-diacylglycerol synthetase (n-C18:0), EC 2.7.7.41
   CTP + H+ + 1,2-dioctadecanoyl-sn-glycerol 3-phosphate -> CDP-1,2-dioctadecanoylglycerol + Diphosphate  (cytosol)
   Genes: ERR2221193.contigs.RAST.CDS.2429

67. Phosphatidylglycerol synthase (n-C18:0), EC 2.7.8.5
   CDP-1,2-dioctadecanoylglycerol + Glycerol 3-phosphate -> CMP + H+ + Phosphatidylglycerophosphate (dioctadecanoyl, n-C18:0)  (cytosol)
   Genes: ERR2221193.contigs.RAST.CDS.2860 or ERR2221193.contigs.RAST.CDS.949 or ERR2221193.contigs.RAST.CDS.2445 or ERR2221193.contigs.RAST.CDS.1738 or ERR2221193.contigs.RAST.CDS.2440

68. phosphatidylglycerol phosphate phosphatase (n-C18:0), EC 3.1.3.27
   H2O + Phosphatidylglycerophosphate (dioctadecanoyl, n-C18:0) -> Phosphatidylglycerol (dioctadecanoyl, n-C18:0) + phosphate  (cytosol)
   Genes: ERR2221193.contigs.RAST.CDS.1934

69. Phosphatidylserine syntase (n-C18:0), EC 2.7.8.8
   CDP-1,2-dioctadecanoylglycerol + L-serine -> CMP + H+ + phosphatidylserine (dioctadecanoyl, n-C18:0)  (cytosol)
   Genes: ERR2221193.contigs.RAST.CDS.21

70. Phosphatidylserine decarboxylase (n-C18:0), EC 4.1.1.65
   H+ + phosphatidylserine (dioctadecanoyl, n-C18:0) -> CO2 + phosphatidylethanolamine (dioctadecanoyl, n-C18:0)  (cytosol)
   Genes: ERR2221193.contigs.RAST.CDS.22

71. 1-octadecanoyl-sn-glycerol 3-phosphate O-acyltransferase (n-C18:0), EC 2.3.1.51
   1-octadecanoyl-sn-glycerol 3-phosphate + Octadecanoyl-ACP (n-C18:0ACP) -> acyl carrier protein + 1,2-dioctadecanoyl-sn-glycerol 3-phosphate  (cytosol)
   Genes: ERR2221193.contigs.RAST.CDS.2847 or ERR2221193.contigs.RAST.CDS.3758

72. Lysophospholipase L1 (2-acylglycerophosphotidate, n-C18:0), EC 3.1.1.5
   1-octadecanoyl-sn-glycerol 3-phosphate + H2O -> Glycerol 3-phosphate + H+ + octadecanoate (n-C18:0)  (cytosol)
   Genes: ERR2221193.contigs.RAST.CDS.3919

73. glycerol-3-phosphate acyltransferase (C18:1), EC 2.3.1.15
   Glycerol 3-phosphate + cis-octadec-11-enoyl-[acyl-carrier protein] (n-C18:1) -> 1-octadec-11-enoyl-sn-glycerol 3-phosphate + acyl carrier protein  (cytosol)
   Genes: ERR2221193.contigs.RAST.CDS.111 and ERR2221193.contigs.RAST.CDS.1643

74. 1-octadec-7-enoyl-sn-glycerol 3-phosphate O-acyltransferase (n-C18:1), EC 2.3.1.51
   1-octadec-11-enoyl-sn-glycerol 3-phosphate + cis-octadec-11-enoyl-[acyl-carrier protein] (n-C18:1) -> acyl carrier protein + 1,2-dioctadec-11-enoyl-sn-glycerol 3-phosphate  (cytosol)
   Genes: ERR2221193.contigs.RAST.CDS.3758 or ERR2221193.contigs.RAST.CDS.2847

75. CDP-diacylglycerol synthetase (n-C18:1), EC 2.7.7.41
   CTP + H+ + 1,2-dioctadec-11-enoyl-sn-glycerol 3-phosphate -> CDP-1,2-dioctadec-11-enoylglycerol + Diphosphate  (cytosol)
   Genes: ERR2221193.contigs.RAST.CDS.2429

76. Phosphatidylglycerol synthase (n-C18:1), EC 2.7.8.5
   CDP-1,2-dioctadec-11-enoylglycerol + Glycerol 3-phosphate -> CMP + H+ + Phosphatidylglycerophosphate (dioctadec-11-enoyl, n-C18:1)  (cytosol)
   Genes: ERR2221193.contigs.RAST.CDS.949 or ERR2221193.contigs.RAST.CDS.2860 or ERR2221193.contigs.RAST.CDS.2440 or ERR2221193.contigs.RAST.CDS.1738 or ERR2221193.contigs.RAST.CDS.2445

77. phosphatidylglycerol phosphate phosphatase (n-C18:1), EC 3.1.3.27
   H2O + Phosphatidylglycerophosphate (dioctadec-11-enoyl, n-C18:1) -> Phosphatidylglycerol (dioctadec-11-enoyl, n-C18:1) + phosphate  (cytosol)
   Genes: ERR2221193.contigs.RAST.CDS.1934

78. Phosphatidylserine syntase (n-C18:1), EC 2.7.8.8
   CDP-1,2-dioctadec-11-enoylglycerol + L-serine -> CMP + H+ + phosphatidylserine (dioctadec-11-enoyl, n-C18:1)  (cytosol)
   Genes: ERR2221193.contigs.RAST.CDS.21

79. Phosphatidylserine decarboxylase (n-C18:1), EC 4.1.1.65
   H+ + phosphatidylserine (dioctadec-11-enoyl, n-C18:1) -> CO2 + phosphatidylethanolamine (dioctadec-11-enoyl, n-C18:1)  (cytosol)
   Genes: ERR2221193.contigs.RAST.CDS.22

80. Lysophospholipase L1 (2-acylglycerophosphotidate, n-C18:1), EC 3.1.1.5
   1-octadec-11-enoyl-sn-glycerol 3-phosphate + H2O -> Glycerol 3-phosphate + H+ + octadecenoate (n-C18:1)  (cytosol)
   Genes: ERR2221193.contigs.RAST.CDS.3919

81. anteisopentadecanoyl-glycerol-3-phosphate O-acyltransferase, EC 2.3.1.15
   fa4coa,Anteiso-C15:0 CoA Anteisopentadecanoyl-CoA + Glycerol 3-phosphate + H+ -> 1-anteisopentadecanoyl-sn-glycerol 3-phosphate (12-methyl-tetradecanoyl, anteiso-C15) + CoA  (cytosol)
   Genes: ERR2221193.contigs.RAST.CDS.1643 and ERR2221193.contigs.RAST.CDS.111

82. anteisopentadecanoyl-1-acylglycerol-3-phosphate O-acyltransferase, EC 2.3.1.51
   1-anteisopentadecanoyl-sn-glycerol 3-phosphate (12-methyl-tetradecanoyl, anteiso-C15) + fa4coa,Anteiso-C15:0 CoA Anteisopentadecanoyl-CoA -> CoA + H+ + 1,2-dianteisopentadecanoyl-sn-glycerol 3-phosphate (12-methyl-tetradecanoyl, anteiso-C15)  (cytosol)
   Genes: ERR2221193.contigs.RAST.CDS.3758 or ERR2221193.contigs.RAST.CDS.2847

83. anteisopentadecanoyl-phosphatidate cytidylyltransferase, EC 2.7.7.41
   CTP + H+ + 1,2-dianteisopentadecanoyl-sn-glycerol 3-phosphate (12-methyl-tetradecanoyl, anteiso-C15) -> CDP-1,2-dianteisopentadecanoylglycerol (12-methyl-tetradecanoyl, anteiso-C15) + Diphosphate  (cytosol)
   Genes: ERR2221193.contigs.RAST.CDS.2429

84. anteisopentadecanoyl-CDPdiacylglycerolsn-glycerol-3-phosphate 3-phosphatidyltransferase, EC 2.7.8.5
   CDP-1,2-dianteisopentadecanoylglycerol (12-methyl-tetradecanoyl, anteiso-C15) + Glycerol 3-phosphate -> CMP + H+ + Phosphatidylglycerophosphate (12-methyl-tetradecanoyl, anteiso-C15)  (cytosol)
   Genes: ERR2221193.contigs.RAST.CDS.2440 or ERR2221193.contigs.RAST.CDS.1738 or ERR2221193.contigs.RAST.CDS.2445 or ERR2221193.contigs.RAST.CDS.949 or ERR2221193.contigs.RAST.CDS.2860

85. anteisopentadecanoyl-Phosphatidylglycerophosphate phosphohydrolase, EC 3.1.3.27
   H2O + Phosphatidylglycerophosphate (12-methyl-tetradecanoyl, anteiso-C15) -> Phosphatidylglycerol (12-methyl-tetradecanoyl, anteiso-C15) + phosphate  (cytosol)
   Genes: ERR2221193.contigs.RAST.CDS.1934

86. anteisopentadecanoyl-CDPdiacylglycerol-serine O-phosphatidyltransferase, EC 2.7.8.8
   CDP-1,2-dianteisopentadecanoylglycerol (12-methyl-tetradecanoyl, anteiso-C15) + L-serine -> CMP + H+ + Phosphatidylserine (12-methyl-tetradecanoyl, anteiso-C15)  (cytosol)
   Genes: ERR2221193.contigs.RAST.CDS.21